UMP biosynthesis III in Candidatus Scatosoma pullistercoris
Subsystem of SRR22360832_bin.23 (ParkinsonLab/Chicken_microbiome), a genome-scale metabolic model of Candidatus Scatosoma pullistercoris. It holds 3 reactions and 2 genes.

1. Orotidine-5'-phosphate:diphosphate phospho-alpha-D-ribosyl-transferase, EC 2.4.2.10
   PRPP + Orotate → H+ + PPi + Orotidylic acid  (cytosol)
   Genes: k141_201969_3500_4141

2. orotidine-5'-phosphate carboxy-lyase (UMP-forming), EC 4.1.1.23
   H+ + Orotidylic acid → UMP + CO2  (cytosol)
   Genes: k141_201969_581_1435

3. 5-fluorouridine monophosphate:diphosphate phospho-alpha-D-ribosyl-transferase, EC 2.4.2.10
   PRPP + 5-FU → PPi + 5-Fluorouridine monophosphate  (cytosol)
   Genes: k141_201969_3500_4141

Genes: k141_201969_581_1435, k141_201969_3500_4141